# Taurine and hypotaurine metabolism - Mycolicibacterium aurum
KEGG pathway mauu00430
Organism: Mycolicibacterium aurum (Prokaryotes > Bacteria > Actinomycetota > Mycolicibacterium)
Genes are placed on KEGG's reference pathway by orthology. The organism may not use every step.
Class: Metabolism > Metabolism of other amino acids

## Phosphate acetyltransferase-acetate kinase pathway, acetyl-CoA => acetate (module M00579, complete in this genome)
Step 1: Acetyl-CoA <=> Acetyl phosphate. Acetyl-CoA + Orthophosphate <=> CoA + Acetyl phosphate (R00230, EC 2.3.1.8). Catalysed by phosphate acetyltransferase: pta (NCTC10437_00537).
Step 2: Acetyl phosphate <=> Acetate. ATP + Acetate <=> ADP + Acetyl phosphate (R00315, EC 2.7.2.1). Catalysed by acetate kinase: ackA (NCTC10437_00538).

## Further reactions
- L-Cysteate => Taurine. L-Cysteate <=> Taurine + CO2 (R01682, EC 4.1.1.15). Catalysed by glutamate decarboxylase: gadB (NCTC10437_01203).
- 2-Oxoglutarate + Taurine => L-Glutamate + Sulfoacetaldehyde. Taurine + 2-Oxoglutarate <=> Sulfoacetaldehyde + L-Glutamate (R01684, EC 2.6.1.55). Catalysed by taurine---2-oxoglutarate transaminase: tpa (NCTC10437_05547).
- L-Glutamate => 2-Oxoglutarate. L-Glutamate + NAD+ + H2O <=> 2-Oxoglutarate + Ammonia + NADH + H+ (R00243, EC 1.4.1.2). Catalysed by glutamate dehydrogenase: gdhB_2 (NCTC10437_03815).
- Taurine => 5-L-Glutamyl-taurine. (5-L-Glutamyl)-peptide + Taurine <=> Peptide + 5-L-Glutamyl-taurine (R01687, EC 2.3.2.2). Catalysed by gamma-glutamyltranspeptidase / glutathione hydrolase: ywrD_1 (NCTC10437_00935), ggt (NCTC10437_02532), ywrD_2 (NCTC10437_02785).
- L-Alanine <=> Pyruvate. L-Alanine + NAD+ + H2O <=> Pyruvate + Ammonia + NADH + H+ (R00396, EC 1.4.1.1). Catalysed by alanine dehydrogenase: ald (NCTC10437_02208).
- 3-Sulfino-L-alanine => Hypotaurine. 3-Sulfino-L-alanine <=> Hypotaurine + CO2 (R02466, EC 4.1.1.15). Catalysed by glutamate decarboxylase: gadB.

## Modules complete in this genome
- Phosphate acetyltransferase-acetate kinase pathway, acetyl-CoA => acetate (M00579)
